Tricarboxylic acid cycle in Cohnella endophytica

Class: Carbohydrate metabolism. Proteins placed by automatic annotation (unreviewed entries).

Sub-pathway: (S)-malate from fumarate
Step 1 of 1: fumarate hydratase (EC 4.2.1.2). Genes: fumC (D7Z26_02180, A0A494Y284)
  (S)-malate = fumarate + H2O [RHEA:12460]

Sub-pathway: oxaloacetate from (S)-malate (quinone route)
Step 1 of 1: malate dehydrogenase (quinone) (EC 1.1.5.4). Genes: mqo (D7Z26_01560, A0A494Y7Z8)
  (S)-malate + a quinone = a quinol + oxaloacetate [RHEA:46012]

Sub-pathway: isocitrate from oxaloacetate
Step 1 of 2: citrate synthase (unknown stereospecificity) (EC 2.3.3.16); citrate (Si)-synthase (EC 2.3.3.1). Genes: citZ (D7Z26_06900, A0A494Y389)
  oxaloacetate + acetyl-CoA + H2O = citrate + CoA + H(+) [RHEA:16845]
Step 2 of 2: aconitate hydratase (EC 4.2.1.3); 2-methylisocitrate dehydratase (EC 4.2.1.99). Genes: acnA (D7Z26_20645, A0A494XE45)
  citrate = D-threo-isocitrate [RHEA:10336]
  (2S,3R)-3-hydroxybutane-1,2,3-tricarboxylate = 2-methyl-cis-aconitate + H2O [RHEA:17941]

Sub-pathway: succinate from succinyl-CoA (ligase route)
Step 1 of 1: succinate--CoA ligase (ADP-forming) (EC 6.2.1.5); succinate--CoA ligase (GDP-forming) (EC 6.2.1.4). Genes: sucC (D7Z26_09665, A0A494XXY6), sucD (D7Z26_09670, A0A494Y565)
  succinate + ATP + CoA = succinyl-CoA + ADP + phosphate [RHEA:17661]
  GTP + succinate + CoA = succinyl-CoA + GDP + phosphate [RHEA:22120]
